Biotin biosynthesis in Scardovia inopinata JCM 12537

Genome GCF_001042695.1 (Actinomycetota); 2 of 8 orthologous groups present.

- UbiE, Ubiquinone/menaquinone biosynthesis C-methylase UbiE/MenG (COG2226): SCIP_RS04360 (WP_040590656.1, 249 aa)
- BirA2, Biotin-protein ligase (COG0340; EC 6.3.4.15): SCIP_RS07480 (WP_006292717.1, 342 aa)
  biotin + L-lysyl-[protein] + ATP = N(6)-biotinyl-L-lysyl-[protein] + AMP + diphosphate + H(+)
Not found in this genome: CypX (COG2124), BioW (COG1424), BioF (COG0156), BioA (COG0161), BioD (COG0132), BioB (COG0502)
